Organism: Pseudoalteromonas ruthenica. Proteins placed by automatic annotation (unreviewed entries).

Member: thymidylate synthase (EC 2.1.1.45). Genes: thyA (TW72_15360, A0A0F4PNV9)
  dUMP + (6R)-5,10-methylene-5,6,7,8-tetrahydrofolate = 7,8-dihydrofolate + dTMP [RHEA:12104]

Pathway: dTTP biosynthesis (pyrimidine metabolism) in Pseudoalteromonas ruthenica.
